Organism: Carica papaya
Source: MapMan bin assignment (PLAZA 5.0)

Genes assigned to this bin (2):
- Cpa.g.sc50.56
- Cpa.g.sc50.54

MapMan bin: DNA damage response > mismatch repair (MMR) > MLH1-PMS1 heterodimer > component MLH1
Identifier: 14.7.2.1
Parent bin: DNA damage response > mismatch repair (MMR) > MLH1-PMS1 heterodimer
